Organism: Solanum tuberosum
Source: MapMan bin assignment (Mercator4 v7, UniTato)

Genes assigned to this bin (1):
- Soltu.DM.01G029420

MapMan bin: Nucleotide metabolism > purines > catabolism > S-allantoin synthase *(TTL)
Identifier: 6.1.5.7
Parent bin: Nucleotide metabolism > purines > catabolism
